Organism: Hydrogenophaga pseudoflava. Proteins placed by automatic annotation (unreviewed entries).

Sub-pathway: N-formimidoyl-L-glutamate from L-histidine
Step 1 of 3: histidine ammonia-lyase (EC 4.3.1.3). Genes: hutH (HPF_18455, A0A4P6X7D6)
  L-histidine = trans-urocanate + NH4(+) [RHEA:21232]
Step 2 of 3: urocanate hydratase (EC 4.2.1.49). Genes: hutU (HPF_18450, A0A4P6X0Y1)
  4-imidazolone-5-propanoate = trans-urocanate + H2O [RHEA:13101]
Step 3 of 3: imidazolonepropionase (EC 3.5.2.7). Genes: hutI (HPF_18465, A0A4V1ABZ5)
  4-imidazolone-5-propanoate + H2O = N-formimidoyl-L-glutamate [RHEA:23660]

Sub-pathway: L-glutamate from N-formimidoyl-L-glutamate (hydrolase route)
Step 1 of 1: formimidoylglutamase (EC 3.5.3.8). Genes: hutG (HPF_18470, A0A4P6X7K6)
  N-formimidoyl-L-glutamate + H2O = formamide + L-glutamate [RHEA:22492]

Pathway: L-histidine degradation into L-glutamate (amino-acid degradation) in Hydrogenophaga pseudoflava.
